# Monobactam biosynthesis - Lachancea thermotolerans
KEGG pathway lth00261
Organism: Lachancea thermotolerans (Eukaryotes > Fungi > Ascomycetes > Saccharomycetes)
The steps and any description are KEGG's general ones. This genome's genes are matched to them by orthology.
Class: Metabolism > Biosynthesis of other secondary metabolites

[Reactions]
L-Aspartate => 4-Phospho-L-aspartate. ATP + L-Aspartate <=> ADP + 4-Phospho-L-aspartate (R00480, EC 2.7.2.4). Catalysed by aspartate kinase: KLTH0A04004g.
Sulfate => Adenylyl sulfate. ATP + Sulfate <=> Diphosphate + Adenylyl sulfate (R00529, EC 2.7.7.4). Catalysed by sulfate adenylyltransferase: KLTH0B01914g.

[Other genes on the map]
KLTH0G11814g: aspartate-semialdehyde dehydrogenase [K00133; EC 1.2.1.11]
